# Carbohydrate metabolism > nucleotide sugar biosynthesis > UDP-N-acetylglucosamine biosynthesis > de novo biosynthesis > N-acetylglucosamine-phosphate mutase

Organism: Pisum sativum
Source: MapMan bin assignment (PLAZA 5.0)

Genes assigned to this bin (1):
- Psat2g174720

Identifier: 3.13.9.1.3
Parent bin: Carbohydrate metabolism > nucleotide sugar biosynthesis > UDP-N-acetylglucosamine biosynthesis > de novo biosynthesis
